Organism: Halorhodospira halophila SL1. Proteins placed by automatic annotation (unreviewed entries).

Sub-pathway: isopentenyl diphosphate from 1-deoxy-D-xylulose 5-phosphate
Step 1 of 6: 1-deoxy-D-xylulose-5-phosphate reductoisomerase (EC 1.1.1.267). Genes: dxr (Hhal_1460, A1WX15)
  2-C-methyl-D-erythritol 4-phosphate + NADP(+) = 1-deoxy-D-xylulose 5-phosphate + NADPH + H(+) [RHEA:13717]
Step 5 of 6: (E)-4-hydroxy-3-methylbut-2-enyl-diphosphate synthase (flavodoxin) (EC 1.17.7.3). Genes: ispG (Hhal_0132, A1WTB4)
  (2E)-4-hydroxy-3-methylbut-2-enyl diphosphate + oxidized [flavodoxin] + H2O + 2 H(+) = 2-C-methyl-D-erythritol 2,4-cyclic diphosphate + reduced [flavodoxin] [RHEA:43604]
Step 6 of 6: 4-hydroxy-3-methylbut-2-enyl diphosphate reductase (EC 1.17.7.4). Genes: ispH (Hhal_1834, A1WY36)
  dimethylallyl diphosphate + 2 oxidized [2Fe-2S]-[ferredoxin] + H2O = (2E)-4-hydroxy-3-methylbut-2-enyl diphosphate + 2 reduced [2Fe-2S]-[ferredoxin] + 2 H(+) [RHEA:24825]
  isopentenyl diphosphate + 2 oxidized [2Fe-2S]-[ferredoxin] + H2O = (2E)-4-hydroxy-3-methylbut-2-enyl diphosphate + 2 reduced [2Fe-2S]-[ferredoxin] + 2 H(+) [RHEA:24488]

Pathway: isopentenyl diphosphate biosynthesis via DXP pathway (isoprenoid biosynthesis) in Halorhodospira halophila SL1.
